Clusters of the STRING functional association network
Organism: Parageobacillus thermoglucosidasius

Mixed, incl. Sporulation, and Protein kinase-like domain superfamily: ALF08595.1, ALF08603.1, ALF11976.1, yabT, yabS, ALF09026.1, fin, bofA, ALF09075.1, ALF09158.1, ALF09159.1, ALF09163.1, AOT13_03890, ALF09240.1, ALF09328.1, ALF09600.1, ALF09604.1, ALF12009.1, ALF09694.1, comK, ALF09757.1, ALF12022.1, ALF09827.1, ALF09867.1, ykyA, ALF10050.1, ALF10236.1, yozC, ALF11491.1, ALF11505.1, ALF11506.1, yqzD, ALF11529.1, ALF11532.1, ALF11541.1, ALF11550.1, ALF11632.1, spoVB, yrzE, ALF11666.1, ALF11667.1, ALF12124.1, ALF11695.1, ALF11702.1, ALF12125.1, gerM, sspI, ytrH, ytrI, ALF11852.1, ALF12131.1
Intracellular immature spore, and Sporulation: ALF08595.1, ALF08603.1, ALF11976.1, yabT, yabS, ALF09026.1, fin, bofA, ALF09075.1, ALF09158.1, ALF09159.1, ALF09163.1, ALF09328.1, ALF12009.1, ALF09694.1, ALF10050.1, ALF10236.1, ALF11491.1, ALF11505.1, ALF11506.1, ALF11532.1, ALF11541.1, ALF11632.1, spoVB, yrzE, ALF11666.1, ALF11667.1, ALF12124.1, ALF11695.1, gerM, sspI, ytrH, ytrI
Mixed, incl. Protein kinase-like domain superfamily, and ATPase binding: ALF08595.1, yabT, yabS, ALF09026.1, bofA, ALF09075.1, ALF11491.1, ALF11532.1, ALF11541.1, spoVB, yrzE, ALF12124.1, ALF11695.1, gerM, ytrH, ytrI
Mixed, incl. Spore coat protein S-like, and ATPase binding: ALF08595.1, bofA, ALF09075.1, ALF11491.1, ALF11532.1, ALF11541.1, spoVB, yrzE, ALF12124.1, ALF11695.1, gerM
Mixed, incl. Spore coat protein S-like, and ATPase binding: ALF08595.1, ALF11491.1, ALF11541.1, ALF12124.1, ALF11695.1, gerM
Mixed, incl. Protein kinase domain, and Von Willebrand factor, type A: yabT, yabS, ALF09026.1, ytrH, ytrI
Mixed, incl. Transcription factor, RsfA, and Spore wall: ALF08603.1, ALF11976.1, ALF09158.1, ALF09159.1, ALF09163.1, ALF09328.1, ALF12009.1, ALF09694.1, ALF10236.1, ALF11632.1, sspI
Mixed, incl. Cell Wall Hydrolase, and Transcription factor, RsfA: ALF08603.1, ALF09158.1, ALF09159.1, ALF09328.1, ALF10236.1, ALF11632.1
Mostly uncharacterized, incl. Ion channel, and YceG-like family: ALF09600.1, comK, ALF12022.1, ALF09827.1, ALF09867.1, ykyA, yozC, yqzD, ALF11529.1, ALF11550.1, ALF11702.1, ALF12125.1, ALF11852.1, ALF12131.1
Mostly uncharacterized, incl. Sporulation: ALF12022.1, ALF09827.1, ALF09867.1, ALF11550.1, ALF11702.1, ALF11852.1
Mixed, incl. YabP superfamily, and UTP metabolic process: ALF09030.1, yabP, ALF09032.1, ALF09033.1, ALF09034.1
Mixed, incl. PGBD superfamily, and Spore germination: ALF12106.1, ALF11338.1, ALF11339.1, prsW, ALF11341.1
Mixed, incl. CAP domain, and CBS domain: ALF10034.1, ALF12032.1, ALF10035.1, ALF10036.1, ALF10037.1
EamA-like transporter family, and Spore germination GerAB: ALF10997.1, ALF10998.1, ALF10999.1, ALF11000.1, ALF11001.1
Virion, and Molecular adaptor activity: mecA-2, ALF11346.1, ALF11347.1, ALF11348.1, ALF11349.1, ALF11350.1
Mixed, incl. Protein of unknown function DUF881, and Ferritin-like: ALF08579.1, ALF08580.1, ALF08581.1, yuzM, ALF08633.1, ALF09174.1, ALF09176.1, ALF09177.1, ALF09988.1, ALF09989.1, ALF12027.1, ALF09993.1, ALF09994.1, ALF10064.1, ALF10065.1, sbp, ALF11361.1, ALF11362.1, ALF12123.1
Mixed, incl. Protein of unknown function DUF881, and Ferritin-like: yuzM, ALF08633.1, ALF09174.1, ALF09176.1, ALF09177.1, ALF10064.1, ALF10065.1, sbp, ALF11361.1, ALF11362.1, ALF12123.1
Protein of unknown function DUF881, and Sigma-70, region 4: ALF10064.1, ALF10065.1, sbp, ALF11361.1, ALF11362.1
Mixed, incl. Peptidase S1C, and Peptidase S26: ALF08794.1, ALF09111.1, ALF11997.1, sipT, ALF10133.1, pyrH, frr, uppS, ALF10184.1, ALF10186.1, ALF10677.1
Peptidase S1C, and Peptidase S26: ALF08794.1, ALF09111.1, ALF11997.1, sipT, ALF10133.1, ALF10677.1
Mixed, incl. EAL domain: ALF09988.1, ALF09989.1, ALF12027.1, ALF09993.1, ALF09994.1
Mixed, incl. G5 domain, and TatD related DNase: ALF08693.1, ALF09042.1, purR_2, purR_1, veg, ALF09048.1, rsmA, rnmV, ALF09050.1, tatD
Mixed, incl. G5 domain, and TatD related DNase: ALF09048.1, rsmA, rnmV, ALF09050.1, tatD
Mixed, incl. RutC-like superfamily, and Negative regulation of small molecule metabolic process: ALF08693.1, ALF09042.1, purR_2, purR_1, veg
Mostly uncharacterized, incl. Endospore coat-associated protein YheC/D, and Protein of unknown function DUF2515: ALF08598.1, ALF11985.1, ALF09536.1, ALF09568.1, ALF09695.1, ALF09696.1, ALF09700.1, ALF09701.1, ALF09702.1, ALF09703.1, ALF09704.1, ALF09706.1, ALF09707.1, ALF09855.1, ALF09856.1, ALF09857.1, ALF09928.1, ALF12050.1, ALF10435.1, ALF10436.1, ALF10612.1, ALF10614.1, ALF10615.1, ALF10758.1, ALF10759.1, ALF11041.1, ALF11326.1, ALF11328.1, yphB, ALF11330.1, ALF11403.1, ALF11726.1
Mixed, incl. Endospore coat-associated protein YheC/D, and Protein of unknown function DUF2515: ALF08598.1, ALF11985.1, ALF09536.1, ALF09568.1, ALF09700.1, ALF09701.1, ALF09702.1, ALF09703.1, ALF09704.1, ALF09706.1, ALF09707.1, ALF09928.1, ALF12050.1, ALF10435.1, ALF10436.1, ALF10758.1, ALF10759.1, ALF11041.1, ALF11403.1, ALF11726.1
Mixed, incl. Endospore coat-associated protein YheC/D, and Protein of unknown function DUF2515: ALF11985.1, ALF09700.1, ALF09701.1, ALF09702.1, ALF09703.1, ALF09704.1, ALF12050.1, ALF10435.1, ALF10436.1, ALF10758.1, ALF10759.1, ALF11041.1
Endospore coat-associated protein YheC/D: ALF09700.1, ALF09701.1, ALF09702.1, ALF09703.1, ALF11041.1
Mixed, incl. 4Fe-4S single cluster domain, and Acetyltransferase (GNAT) domain: ALF08598.1, ALF09536.1, ALF09568.1, ALF09928.1, ALF11726.1
Mostly uncharacterized, incl. Calcineurin-like phosphoesterase domain, lpxH-type, and Transposase activity: ALF09695.1, ALF09696.1, ALF09855.1, ALF09856.1, ALF09857.1, ALF10612.1, ALF10614.1, ALF10615.1, ALF11326.1, ALF11328.1, yphB, ALF11330.1
Mixed, incl. Calcineurin-like phosphoesterase domain, lpxH-type, and Transposase activity: ALF10612.1, ALF10614.1, ALF10615.1, ALF11326.1, ALF11328.1, yphB, ALF11330.1
Lipid degradation, and L,D-transpeptidase catalytic domain: ALF10044.1, ALF10045.1, ykuD, ALF11494.1, ALF11935.1
Mixed, incl. PDZ domain 6, and De novo CTP biosynthetic process: pyrH, frr, uppS, ALF10184.1, ALF10186.1
Mostly uncharacterized, incl. Acetoin metabolic process, and Oxidoreductase activity, acting on a sulfur group of donors: ALF08564.1, ALF11953.1, ALF08587.1, ALF08597.1, ALF08599.1, ALF08623.1, yusE, ALF08625.1, ALF08702.1, ALF08840.1, ALF08942.1, ywzC, ALF09187.1, yfkK, ALF09572.1, ALF09603.1, ALF09640.1, bdbC, ALF09643.1, ALF09708.1, hpr, ALF09952.1, ALF10022.1, ALF10033.1, ALF10040.1, ALF10284.1, ALF11300.1, ALF11323.1, yphE, ypuF, yqzF, yqgY, ALF11535.1, yqfW, ALF11800.1, acuA, ALF11833.1, ALF11834.1, ALF11880.1
Mostly uncharacterized, incl. Acetoin metabolic process, and YugN-like family: ALF08564.1, ALF11953.1, ALF08587.1, ALF08597.1, ALF08599.1, ALF08702.1, ALF08840.1, ALF08942.1, ywzC, ALF09187.1, yfkK, ALF09572.1, ALF09603.1, ALF09708.1, hpr, ALF09952.1, ALF10022.1, ALF10033.1, ALF10040.1, ALF10284.1, ALF11300.1, ALF11323.1, yphE, ypuF, yqzF, yqgY, ALF11535.1, yqfW, ALF11800.1, acuA, ALF11833.1, ALF11834.1, ALF11880.1
Mostly uncharacterized, incl. YugN-like family, and Ribonuclease HepT-like: ALF08564.1, ALF11953.1, ALF08597.1, ALF08599.1, ALF08840.1, ALF08942.1, ALF09572.1, ALF09603.1, ALF09708.1, ALF09952.1, ALF10022.1, ALF10033.1, ALF10040.1, ALF10284.1, ALF11300.1, ALF11323.1, yphE, yqzF, yqgY, ALF11800.1, ALF11880.1
Mixed, incl. YugN-like family, and Ribonuclease HepT-like: ALF08564.1, ALF11953.1, ALF08597.1, ALF08840.1, ALF08942.1, ALF09572.1, ALF09603.1, ALF09952.1, ALF10022.1, ALF10033.1, ALF10284.1, ALF11300.1, yqzF, yqgY, ALF11800.1
Mixed, incl. YugN-like family, and Positive regulation of sporulation: ALF11953.1, ALF08942.1, ALF09603.1, ALF09952.1, ALF10033.1, ALF10284.1, ALF11300.1, yqzF, yqgY, ALF11800.1
Mixed, incl. YugN-like family, and Positive regulation of sporulation: ALF08942.1, ALF10033.1, ALF10284.1, yqzF, yqgY
Mixed, incl. Protein of unknown function DUF1450, and Transcription regulators MarR/SlyA-like: ywzC, ALF09187.1, hpr, ypuF, ALF11535.1
